A KEGG organism pathway
Organism: Actinokineospora auranticolor (Prokaryotes > Bacteria > Actinomycetota > Actinokineospora)
The steps and any description are KEGG's general ones. This genome's genes are matched to them by orthology.
Only part of this genome's gene assignments is listed here.

## Reactions
- 1D-myo-Inositol 3-phosphate => myo-Inositol. 1D-myo-Inositol 3-phosphate + H2O <=> myo-Inositol + Orthophosphate (R01187, EC 3.1.3.25). Catalysed by myo-inositol-1(or 4)-monophosphatase: V5P93_005971.
- Inositol 1-phosphate => myo-Inositol. Inositol 1-phosphate + H2O <=> myo-Inositol + Orthophosphate (R01185, EC 3.1.3.25). Catalysed by myo-inositol-1(or 4)-monophosphatase: V5P93_005971.
- Glycerone phosphate => D-Glyceraldehyde 3-phosphate. D-Glyceraldehyde 3-phosphate <=> Glycerone phosphate (R01015, EC 5.3.1.1). Catalysed by triosephosphate isomerase (TIM): tpiA (V5P93_004796).
- 1D-myo-Inositol 3-phosphate => 1-Phosphatidyl-1D-myo-inositol 3-phosphate. 1D-myo-Inositol 3-phosphate + CDP-diacylglycerol <=> 1-Phosphatidyl-1D-myo-inositol 3-phosphate + CMP (R13328, EC 2.7.8.-). Catalysed by phosphatidylinositol phosphate synthase: V5P93_005601.
- myo-Inositol 4-phosphate => myo-Inositol. myo-Inositol 4-phosphate + H2O <=> myo-Inositol + Orthophosphate (R01186, EC 3.1.3.25). Catalysed by myo-inositol-1(or 4)-monophosphatase: V5P93_005971.

The pathway described above: Inositol phosphate metabolism - Actinokineospora auranticolor
KEGG pathway aaur00562
Class: Metabolism > Carbohydrate metabolism
